Actinobacillus pleuropneumoniae SC1810

Carbohydrate-active enzymes of this genome, by CAZy family (locus or protein name [GenBank protein]).
Taxonomy ID: 715
Lineage: cellular organisms; Bacteria; Pseudomonadati; Pseudomonadota; Gammaproteobacteria; Pasteurellales; Pasteurellaceae; Actinobacillus
Glycoside Hydrolases (GH) in 16 proteins; GlycosylTransferases (GT) in 37 proteins; Carbohydrate Esterases (CE) in 3 proteins; Carbohydrate-Binding Modules (CBM) in 7 proteins

GH2 (1): J3K87_05450 [USQ15657.1]
GH3 (1): J3K87_06000 (NagZ) [USQ15759.1]
GH19 (1): J3K87_02445 [USQ17123.1]
GH20 (1): J3K87_05920 [USQ15743.1]
GH23 (3): J3K87_09430 (MltC) [USQ16376.1]; J3K87_03575 [USQ17329.1]; J3K87_07340 (MltF) [USQ16003.1]
GH31 (1): J3K87_05570 (fragment) [USQ17673.1]
GH32 (1): J3K87_10970 [USQ16653.1]
GH77 (1): J3K87_06615 (MalQ) [USQ15873.1]
GH102 (1): J3K87_04295 (MltA) [USQ17464.1]
GH103 (1): J3K87_03355 [USQ17288.1]
GHnc (1): J3K87_09820 (MltG) [USQ16450.1]
GT2 (7): J3K87_05590 [USQ15682.1]; J3K87_09770 [USQ16440.1]; J3K87_05595 [USQ15683.1]; J3K87_07920 [USQ16108.1]; J3K87_10410 (PgaC) [USQ16554.1]; J3K87_08580 [USQ16219.1]; J3K87_02180 [USQ17074.1]
GT4 (2): J3K87_07925 [USQ16109.1]; J3K87_08855 [USQ16269.1]
GT5 (1): J3K87_01820 (GlgA) [USQ17005.1]
GT9 (5): J3K87_07600 (RfaC) [USQ16046.1]; J3K87_00960 [USQ16847.1]; J3K87_05380 [USQ15644.1]; J3K87_07605 (WaaF) [USQ16047.1]; J3K87_02190 [USQ17076.1]
GT19 (1): J3K87_00035 (LpxB) [USQ16671.1]
GT25 (2): J3K87_05385 [USQ15645.1]; J3K87_05605 [USQ15685.1]
GT26 (1): J3K87_08385 (RffM) [USQ16185.1]
GT28 (1): J3K87_00090 (MurG) [USQ16682.1]
GT30 (1): J3K87_06100 (WaaA) [USQ17678.1]
GT32 (1): J3K87_10110 [USQ16499.1]
GT35 (2): J3K87_06575 (GlgP) [USQ15865.1]; J3K87_01825 [USQ17006.1]
GT41 (1): J3K87_08860 [USQ16270.1]
GT51 (3): J3K87_09860 (MrcB) [USQ16455.1]; J3K87_01005 [USQ16856.1]; J3K87_02805 (MtgA) [USQ17191.1]
GT56 (1): J3K87_08395 [USQ16187.1]
GT107+GT107 (1): J3K87_09180 [USQ16329.1]
GT111 (1): J3K87_07930 [USQ16110.1]
GT113 (1): J3K87_07915 [USQ16107.1]
GT119 (2): J3K87_08675 (RodA) [USQ16238.1]; J3K87_00085 (FtsW) [USQ16681.1]
GT120 (1): J3K87_08390 (WzyE) [USQ16186.1]
GT121 (1): J3K87_06095 [USQ15777.1]
GT129 (1): J3K87_05600 [USQ15684.1]
CE4+GH153 (1): J3K87_10405 (PgaB) [USQ16553.1]
CE9 (1): J3K87_09510 (NagA) [USQ16389.1]
CE11 (1): J3K87_00120 (LpxC) [USQ16688.1]
CBM13 (1): J3K87_10530 [USQ16577.1]
CBM48+GH13 (2): J3K87_01805 (GlgB) [USQ17002.1]; J3K87_01810 (GlgX) [USQ17003.1]
CBM50 (4): J3K87_10450 [USQ16562.1]; J3K87_06120 [USQ15781.1]; J3K87_10440 [USQ16560.1]; J3K87_08120 (LysM) [USQ16147.1]